A KEGG organism pathway
Organism: Pseudomonas poae (Prokaryotes > Bacteria > other Gammaproteobacteria > Pseudomonas)
Genes are placed on KEGG's reference pathway by orthology. The organism may not use every step.

[Reactions]
  Feruloyl-CoA => 4-Hydroxy-3-methoxyphenyl-beta-hydroxypropanoyl-CoA. Feruloyl-CoA + H2O <=> 4-Hydroxy-3-methoxyphenyl-beta-hydroxypropanoyl-CoA (R05772, EC 4.1.2.61). Catalysed by feruloyl-CoA hydratase/lyase: H045_05705.
  4-Hydroxy-3-methoxyphenyl-beta-hydroxypropanoyl-CoA <=> 4-Hydroxy-3-methoxy-benzaldehyde + Acetyl-CoA (R05773, EC 4.1.2.61). Catalysed by feruloyl-CoA hydratase/lyase: H045_05705.

This pathway is Biosynthesis of various alkaloids - Pseudomonas poae.
KEGG pathway ppz00996
Class: Metabolism > Biosynthesis of other secondary metabolites
